Ubiquinone and other terpenoid-quinone biosynthesis in Actinomyces gerencseriae DSM 6844
Subsystem of AGORA2 Actinomyces gerencseriae DSM 6844, a genome-scale metabolic model of Actinomyces gerencseriae DSM 6844, version 2.01. It holds 19 reactions and 5 genes.

reaction | equation | compartment | EC | gene rule | PMID
CHRPL: Chorismate pyruvate lyase | chorismate → 4-hydroxybenzoate + Pyruvate | cytosol | 4.1.3.40 | - | -
HBZOPT: Hydroxybenzoate octaprenyltransferase | 4-hydroxybenzoate + all-trans-Octaprenyl diphosphate → 3-Octaprenyl-4-hydroxybenzoate + Diphosphate | cytosol | 2.5.1.39 | - | -
OPHBDC: Octaprenyl-hydroxybenzoate decarboxylase | 3-Octaprenyl-4-hydroxybenzoate + H+ → 2-Octaprenylphenol + CO2 | cytosol | 4.1.1.- | - | -
OPHHX3: 2-Octaprenylphenol hydroxylase (anaerobic) | 2-Octaprenylphenol + 2 ATP + 3 H2O + NAD+ → 2-Octaprenyl-6-hydroxyphenol + 2 ADP + 3 H+ + NADH + 2 phosphate | cytosol | - | - | -
OHPHM: 2-octaprenyl-6-hydroxyphenol methylase | 2-Octaprenyl-6-hydroxyphenol + S-Adenosyl-L-methionine → 2-Octaprenyl-6-methoxyphenol + S-Adenosyl-L-homocysteine + H+ | cytosol | 2.1.1.222, 2.1.1.64 | - | -
OMPHHX3: 2-octaprenyl-6-methoxyphenol hydroxylase (anaerobic) | 2-Octaprenyl-6-methoxyphenol + 2 ATP + 3 H2O + NAD+ → 2-Octaprenyl-6-methoxy-1,4-benzoquinol + 2 ADP + 3 H+ + NADH + 2 phosphate | cytosol | 1.14.13.- | - | -
OMBZLM: 2-Octaprenyl-6-methoxy-benzoquinol methylase | 2-Octaprenyl-6-methoxy-1,4-benzoquinol + S-Adenosyl-L-methionine → 2-Octaprenyl-3-methyl-6-methoxy- 1,4-benzoquinol + S-Adenosyl-L-homocysteine + H+ | cytosol | 2.1.1.201 | - | -
OMMBLHX3: 2-Octaprenyl-3-methyl-6-methoxy-1,4-benzoquinol hydroxylase (anaerobic) | 2-Octaprenyl-3-methyl-6-methoxy- 1,4-benzoquinol + 2 ATP + 3 H2O + NAD+ → 2-Octaprenyl-3-methyl-5-hydroxy-6-methoxy-1,4-benzoquinol + 2 ADP + 3 H+ + NADH + 2 phosphate | cytosol | 1.14.13.- | - | -
DMQMT: 3-Dimethylubiquinonol 3-methyltransferase | 2-Octaprenyl-3-methyl-5-hydroxy-6-methoxy-1,4-benzoquinol + S-Adenosyl-L-methionine → S-Adenosyl-L-homocysteine + H+ + Ubiquinol-8 | cytosol | 2.1.1.64 | - | -
AMMQT7rev: S-adenosylmethione:2-demthylmenaquinone methyltransferase (menaquinone 7), reversed | S-Adenosyl-L-homocysteine + H+ + Menaquinone 7 → 2-Demethylmenaquinone 7 + S-Adenosyl-L-methionine | cytosol | 2.1.1.163 | - | -
DHNAOT7: 1,4-dihydroxy-2-naphthoate polyprenyltransferase | 2-Demethylmenaquinone 7 + CO2 + NADH + Diphosphate → 1,4-Dihydroxy-2-naphthoate + all-trans-Heptaprenyl diphosphate + NAD+ | cytosol | 2.5.1.74 | - | -
DHNAOT4: 1,4-dihydroxy-2-naphthoate octaprenyltransferase | 1,4-Dihydroxy-2-naphthoate + H+ + all-trans-Octaprenyl diphosphate → 2-Demethylmenaquinol 8 + CO2 + Diphosphate | cytosol | 2.5.1.74 | - | -
AMMQLT8: S-adenosylmethione:2-demthylmenaquinole methyltransferase (menaquinone 8) | 2-Demethylmenaquinol 8 + S-Adenosyl-L-methionine → S-Adenosyl-L-homocysteine + H+ + Menaquinol 8 | cytosol | 2.1.1.163 | - | -
SEPHCHS: 2-succinyl-5-enolpyruvyl-6-hydroxy-3-cyclohexene-1-carboxylic-acid synthase | 2-Oxoglutarate + H+ + Isochorismate → 2-Succinyl-5-enolpyruvyl-6-hydroxy-3-cyclohexene-1-carboxylate + CO2 | cytosol | 2.2.1.9 | G448_RS16290 | -
SHCHCS3: 2-succinyl-6-hydroxy-2,4-cyclohexadiene-1-carboxylate synthase | 2-Succinyl-5-enolpyruvyl-6-hydroxy-3-cyclohexene-1-carboxylate → 2-Succinyl-6-hydroxy-2,4-cyclohexadiene-1-carboxylate + Pyruvate | cytosol | 4.2.99.20 | G448_RS0107430 | -
SUCBZS: O-succinylbenzoate-CoA synthase | 2-Succinyl-6-hydroxy-2,4-cyclohexadiene-1-carboxylate → H2O + o-Succinylbenzoate | cytosol | 4.2.1.- | G448_RS0110950 | -
SUCBZL: o-succinylbenzoate-CoA ligase | ATP + CoA + o-Succinylbenzoate → AMP + Diphosphate + O-Succinylbenzoyl-CoA | cytosol | 6.2.1.26 | G448_RS0111035 | -
DHNAS: 1,4-dihydroxy-2-naphthoyl-CoA synthase | H+ + O-Succinylbenzoyl-CoA → 1,4-Dihydroxy-2-naphthoyl-CoA + H2O | cytosol | - | G448_RS0110985 | -
NPHS: naphthoate synthase | O-Succinylbenzoyl-CoA → CoA + 1,4-Dihydroxy-2-naphthoate | cytosol | 4.1.3.36 | G448_RS0110985 | -